Amino sugar and nucleotide sugar metabolism in Malassezia globosa (strain ATCC MYA-4612 / CBS 7966)
Subsystem of Path2Models BMID000000141859, a genome-scale metabolic model of Malassezia globosa (strain ATCC MYA-4612 / CBS 7966). It holds 26 reactions and 22 genes.
The model assigns no subsystems; reactions are grouped by the KEGG pathway of their KEGG reaction, so a group may be only a fragment of its pathway. Arrows are two-way because the pipeline did not curate directions.

- H2O + UDP-D-glucose(2-) + 2 NAD(+) <=> 3 H(+) + 2 NADH(2-) + UDP-alpha-D-glucuronate(3-) in the intracellular. UDP-glucose:NAD+ 6-oxidoreductase (EC 1.1.1.22), encoded by MGL_2955. KEGG R00286.
- 2 ferrocytochrome b5 + NAD(+) <=> NADH(2-) + 2 ferricytochrome b5 in the intracellular. NADH:ferricytochrome-b5 oxidoreductase (EC 1.6.2.2), encoded by MGL_0555 or MGL_3686. KEGG R00100.
- UDP-D-glucose(2-) <=> UDP-alpha-D-galactose in the intracellular. UDP-glucose 4-epimerase (EC 5.1.3.2), encoded by MGL_2144. KEGG R00291.
- alpha-D-galactose 1-phosphate(2-) + UDP-D-glucose(2-) <=> alpha-D-glucose 1-phosphate(2-) + UDP-alpha-D-galactose in the intracellular. UDP-glucose:alpha-D-galactose-1-phosphate uridylyltransferase (EC 2.7.7.12), encoded by MGL_2269. KEGG R00955.
- alpha-D-glucose 6-phosphate(2-) <=> alpha-D-glucose 1-phosphate(2-) in the intracellular. alpha-D-Glucose 1-phosphate 1,6-phosphomutase (EC 5.4.2.10, 5.4.2.2, 5.4.2.5, 5.4.2.6, 5.4.2.8), encoded by MGL_1163. KEGG R00959.
- H(+) + diphosphate(3-) + UDP-D-glucose(2-) <=> H(+) + UTP (3-) + alpha-D-glucose 1-phosphate(2-) in the intracellular. UTP:alpha-D-glucose-1-phosphate uridylyltransferase (EC 2.7.7.9), encoded by MGL_1459. KEGG R00289.
- H(+) + diphosphate(3-) + UDP-N-acetyl-alpha-D-glucosamine(2-) <=> H(+) + UTP (3-) + N-acetyl-alpha-D-glucosamine 1-phosphate(2-) in the intracellular. UTP:N-acetyl-alpha-D-glucosamine-1-phosphate uridylyltransferase (EC 2.7.7.23), encoded by MGL_0007. KEGG R00416.
- N-acetyl-D-glucosamine 6-phosphate <=> N-acetyl-alpha-D-glucosamine 1-phosphate(2-) in the intracellular. N-Acetyl-D-glucosamine 1-phosphate 1,6-phosphomutase (EC 5.4.2.3), encoded by MGL_1956. KEGG R08193.
- H(+) + diphosphate(3-) + UDP-alpha-D-galactose <=> H(+) + UTP (3-) + alpha-D-galactose 1-phosphate(2-) in the intracellular. UTP:alpha-D-galactose-1-phosphate uridylyltransferase (EC 2.7.7.10), encoded by MGL_2269. KEGG R00502.
- H(+) + alpha-D-galactose 1-phosphate(2-) + ADP <=> ATP + D-galactopyranose in the intracellular. ATP:D-galactose 1-phosphotransferase (EC 2.7.1.6), encoded by MGL_0111. KEGG R01092.
- beta-D-fructofuranose 6-phosphate(2-) <=> alpha-D-glucose 6-phosphate(2-) in the intracellular. alpha-D-Glucose 6-phosphate ketol-isomerase (EC 5.3.1.9), encoded by MGL_0511. KEGG R02740.
- H(+) + alpha-D-glucose 6-phosphate(2-) + ADP <=> ATP + alpha-D-glucose in the intracellular. ATP:alpha-D-glucose 6-phosphotransferase (EC 2.7.1.1, 2.7.1.2), encoded by MGL_1289. KEGG R01786.
- an oligophosphate + alpha-D-glucose <=> an oligophosphate + alpha-D-glucose 6-phosphate(2-) in the intracellular. Polyphosphate:D-glucose 6-phosphotransferase (EC 2.7.1.63), encoded by MGL_1289. KEGG R02189.
- H(+) + D-mannopyranose 6-phosphate(2-) + ADP <=> D-mannopyranose + ATP in the intracellular. ATP:D-mannose 6-phosphotransferase (EC 2.7.1.1, 2.7.1.7), encoded by MGL_1289. KEGG R01326.
- 2 H(+) + D-mannopyranose 6-phosphate(2-) + Protein histidine <=> D-mannopyranose + Protein N(pi)-phospho-L-histidine in the intracellular. Protein-N(pai)-phosphohistidine:sugar N(pai)-phosphotransferase (EC 2.7.1.69), encoded by MGL_1289. KEGG R02630.
- H(+) + ADP + beta-D-fructofuranose 6-phosphate(2-) <=> beta-D-fructofuranose + ATP in the intracellular. ATP:D-fructose 6-phosphotransferase (EC 2.7.1.1, 2.7.1.4), encoded by MGL_1289. KEGG R00760, R00867.
- beta-D-fructofuranose 6-phosphate(2-) <=> D-mannopyranose 6-phosphate(2-) in the intracellular. D-mannose-6-phosphate aldose-ketose-isomerase (EC 5.3.1.8), encoded by MGL_2334. KEGG R00772, R01819.
- alpha-D-mannose 1-phosphate(2-) <=> D-mannopyranose 6-phosphate(2-) in the intracellular. D-mannose 6-phosphate 1,6-phosphomutase (EC 5.4.2.8), encoded by MGL_1880. KEGG R01818.
- H(+) + GTP + alpha-D-mannose 1-phosphate(2-) <=> diphosphate(3-) + GDP-alpha-D-mannose in the intracellular. GTP:alpha-D-mannose-1-phosphate guanylyltransferase (EC 2.7.7.13), encoded by MGL_0079. KEGG R00885.
- H(+) + GDP-alpha-D-mannose + phosphate <=> H(+) + GDP(2-) + alpha-D-mannose 1-phosphate(2-) in the intracellular. GDP:D-mannose-1-phosphate guanylyltransferase (EC 2.7.7.22), encoded by MGL_0079. KEGG R00883.
- L-glutamine zwitterion + beta-D-fructofuranose 6-phosphate(2-) <=> 2-ammonio-2-deoxy-D-glucopyranose 6-phosphate(1-) + L-glutamate in the intracellular. L-glutamine:D-fructose-6-phosphate isomerase (deaminating) (EC 2.6.1.16), encoded by MGL_2940. KEGG R00768.
- H(+) + 2-ammonio-2-deoxy-D-glucopyranose 6-phosphate(1-) + ADP <=> ATP + 2-ammonio-2-deoxy-D-glucopyranose in the intracellular. ATP:D-glucosamine 6-phosphotransferase (EC 2.7.1.1, 2.7.1.59, 2.7.1.8), encoded by MGL_1289. KEGG R01961.
- H2O + 2-ammonio-2-deoxy-D-glucopyranose 6-phosphate(1-) <=> NH4(+) + beta-D-fructofuranose 6-phosphate(2-) in the intracellular. D-glucosamine-6-phosphate aminohydrolase (ketol isomerizing) (EC 3.5.99.6), encoded by MGL_2940. KEGG R00765.
- H2O + chitin <=> N-acetyl-D-glucosaminide + chitin in the intracellular. [1,4-(N-Acetyl-beta-D-glucosaminyl)]n glycanohydrolase (EC 3.2.1.14), encoded by MGL_1104. KEGG R02334, R06082.
- H2O + chitin <=> N-acetyl-D-glucosamine + chitin in the intracellular. D-Mannitol:NAD+ 2-oxidoreductase (EC 3.2.1.14), encoded by MGL_1104. KEGG R01206, R06081.
- UDP + chitin <=> UDP-N-acetyl-alpha-D-glucosamine(2-) + chitin in the intracellular. UDP-N-acetyl-D-glucosamine:chitin 4-beta-N-acetylglucosaminyl-transferase (EC 2.4.1.16), encoded by MGL_1195 or MGL_1466 or MGL_2139 or MGL_2189B or MGL_3688. KEGG R02335, R06028.

Genes: MGL_0511, MGL_1163, MGL_1289, MGL_1459, MGL_2955, MGL_2334, MGL_1880, MGL_0079, MGL_2144, MGL_2269, MGL_0111, MGL_2940, MGL_1956, MGL_0007, MGL_0555, MGL_3686, MGL_1104, MGL_1195, MGL_1466, MGL_2139, MGL_2189B, MGL_3688